UDP-N-acetyl-alpha-D-glucosamine biosynthesis in Serinibacter arcticus

Class: Nucleotide-sugar biosynthesis. Proteins placed by automatic annotation (unreviewed entries).

Sub-pathway: UDP-N-acetyl-alpha-D-glucosamine from N-acetyl-alpha-D-glucosamine 1-phosphate
Step 1 of 1: UDP-N-acetylglucosamine diphosphorylase (EC 2.7.7.23); glucosamine-1-phosphate N-acetyltransferase (EC 2.3.1.157). Genes: glmU (C8046_16330, A0A2U1ZYB1), glmU (SERN_2789, A0A4Z1DZ96)
  N-acetyl-alpha-D-glucosamine 1-phosphate + UTP + H(+) = UDP-N-acetyl-alpha-D-glucosamine + diphosphate [RHEA:13509]
  alpha-D-glucosamine 1-phosphate + acetyl-CoA = N-acetyl-alpha-D-glucosamine 1-phosphate + CoA + H(+) [RHEA:13725]
